Lipoprotein biosynthesis (signal peptide cleavage) in Camelimonas lactis

Class: Protein modification. Proteins placed by automatic annotation (unreviewed entries).

Other members. Genes: lspA (EV666_101350, A0A4R2GXX0)
